RNA polymerase - Actinomyces massiliensis
KEGG pathway amas03020
Organism: Actinomyces massiliensis (Prokaryotes > Bacteria > Actinomycetota > Actinomyces)
Genes are placed on KEGG's reference pathway by orthology. The organism may not use every step.
Class: Genetic Information Processing > Transcription

## Genes
rpoB (QU670_03470): DNA-directed RNA polymerase subunit beta [K03043; EC 2.7.7.6]
QU670_03475: DNA-directed RNA polymerase subunit beta' [K03046; EC 2.7.7.6]
QU670_03720: DNA-directed RNA polymerase subunit alpha [K03040; EC 2.7.7.6]
rpoZ (QU670_08740): DNA-directed RNA polymerase subunit omega [K03060; EC 2.7.7.6]
